Pathway: O-Antigen repeat unit biosynthesis - Rhodococcus pseudokoreensis
KEGG pathway rpsk00542
Organism: Rhodococcus pseudokoreensis (Prokaryotes > Bacteria > Actinomycetota > Rhodococcus)
Genes are placed on KEGG's reference pathway by orthology. The organism may not use every step.
Class: Metabolism > Glycan biosynthesis and metabolism

Genes
JWS13_38550: undecaprenyl/decaprenyl-phosphate alpha-N-acetylglucosaminyl 1-phosphate transferase [K02851; EC 2.7.8.33, 2.7.8.35]
